Triacylglycerol biosynthesis in Aspergillus rambellii

Class: Glycerolipid metabolism. Proteins placed by automatic annotation (unreviewed entries).

Member: diacylglycerol O-acyltransferase (EC 2.3.1.20). Genes: ARAM_004637 (A0A0F8XD12)
  an acyl-CoA + a 1,2-diacyl-sn-glycerol = a triacyl-sn-glycerol + CoA [RHEA:10868]
